# Lipid metabolism > glycerolipid metabolism > glycerolipid degradation > triacylglycerol lipase activities > diacyl-/triacylglycerol lipase activities

Organism: Spirodela polyrhiza
Source: MapMan bin assignment (MapMan store resource 545)

Lipid metabolism > glycerolipid metabolism > glycerolipid degradation > triacylglycerol lipase activities > diacyl-/triacylglycerol lipase activities > lipase (Patatin/SDP) (2):
spipo3g0053200, spipo3g0053300

Lipid metabolism > glycerolipid metabolism > glycerolipid degradation > triacylglycerol lipase activities > diacyl-/triacylglycerol lipase activities > lipase (LIP) (3):
spipo13g0027500, spipo25g0006800, spipo7g0046100

Lipid metabolism > glycerolipid metabolism > glycerolipid degradation > triacylglycerol lipase activities > diacyl-/triacylglycerol lipase activities > lipase (OBL) (2):
- spipo0g0106600
- spipo0g0056100

Lipid metabolism > glycerolipid metabolism > glycerolipid degradation > triacylglycerol lipase activities > diacyl-/triacylglycerol lipase activities > lipase (ATGL) (1):
- spipo15g0025300

Identifier: 5.2.10.1.2
Parent bin: Lipid metabolism > glycerolipid metabolism > glycerolipid degradation > triacylglycerol lipase activities
Child terms with annotated genes: Lipid metabolism > glycerolipid metabolism > glycerolipid degradation > triacylglycerol lipase activities > diacyl-/triacylglycerol lipase activities > lipase (Patatin/SDP) (2); Lipid metabolism > glycerolipid metabolism > glycerolipid degradation > triacylglycerol lipase activities > diacyl-/triacylglycerol lipase activities > lipase (LIP) (3); Lipid metabolism > glycerolipid metabolism > glycerolipid degradation > triacylglycerol lipase activities > diacyl-/triacylglycerol lipase activities > lipase (OBL) (2); Lipid metabolism > glycerolipid metabolism > glycerolipid degradation > triacylglycerol lipase activities > diacyl-/triacylglycerol lipase activities > lipase (ATGL) (1)
